A KEGG organism pathway
Organism: Stylophora pistillata (Smooth Cauliflower Coral) (Eukaryotes > Animals > other Eumetazoa > Cnidarians)
Projected from a reference pathway through KEGG orthologs, so not all of it need apply to this organism.

## Interactions and regulation (reference wiring, genes placed by orthology)
  Key: -> activation, -| inhibition, => induced expression, =| repressed expression, --- binding, -+- dissociation, ..> indirect effect, -/- lost interaction, ... state change.
  111339970 [TGFBR1]/111329501 [TGFBR1] -> 111337190 [SMAD3]
  ADP -> 111344877 [STK11]
  111344877 [STK11] -> 111336740 [PRKAA]/111325834 [PRKAB]/111325973 [PRKAG]; 111329204 [FOXO3] (phosphorylation)
  111336740 [PRKAA]/111325834 [PRKAB]/111325973 [PRKAG] -> 111329204 [FOXO3] (phosphorylation)
  AMP -> 111344877 [STK11]
  111341478 [SMAD4] -> 111337190 [SMAD3]
  111341356 [JNK] -> 111329204 [FOXO3] (phosphorylation)
  111336545 [NLK] -| 111329204 [FOXO3] (phosphorylation)
  111340765 [HOMER] -> 111332193 [PIK3CA_B_D]/111326832 [PIK3R1_2_3] (indirect effect)
  111332193 [PIK3CA_B_D]/111326832 [PIK3R1_2_3] -> Phosphatidylinositol-3,4,5-trisphosphate
  Phosphatidylinositol-3,4,5-trisphosphate -> 111325453 [PDPK1]
  111325453 [PDPK1] -> 111333333 [AKT]; 111334663 [SGK3]/111334669 [SGK3] (phosphorylation)
  111334663 [SGK3]/111334669 [SGK3] -| 111329204 [FOXO3] (phosphorylation)
  111333333 [AKT] -| 111329204 [FOXO3] (phosphorylation)
  111328909 [PTEN]/111343158 [PTEN] -| Phosphatidylinositol-3,4,5-trisphosphate (dephosphorylation)
  111324228 [P38] -> 111329204 [FOXO3] (phosphorylation)
  111320806 [CDK2] -| 111329204 [FOXO3] (phosphorylation)
  111329919 [PRMT1] -> 111329204 [FOXO3] (methylation)
  111329693 [USP7] -| 111329204 [FOXO3]
  111329204 [FOXO3] => 111322928 [CCNB2]/111343622 [CCNB3]; 111345418 [CCND2]; 111331734 [PLK1]/111326806 [PLK1]/111337339 [PLK4]; 111323951 [GADD45]; 111323741 [BNIP3]; 111334039 [ATG12]; 111324589 [GABARAP]/111332878 [GABARAP]; 111337544 [katE]/111321292 [katE]; 111337069 [SOD2]/111329321 [SOD2]; 111337590 [ATM]; 111337936 [pckA]/111337945 [pckA]; 111327309 [G6PC]; 111337567 [S1PR1] group (111337567 [S1PR1], 111327603 [S1PR1], 111326845 [S1PR1], 111334760 [S1PR1], 111337863 [S1PR1], 111331962 [S1PR1])
  111321583 [GRB2]/111321592 [GRB2] -> 111341510 [SOS]
  111341510 [SOS] -> 111341081 [HRAS]/111326598 [KRAS]/111343697 [KRAS]
  111341081 [HRAS]/111326598 [KRAS]/111343697 [KRAS] -> 111334882 [BRAF]
  111334882 [BRAF] -> 111340758 [MAP2K1] (phosphorylation)
  111340758 [MAP2K1] -> 111342764 [ERK] (phosphorylation)
  111342764 [ERK] -| 111329204 [FOXO3] (phosphorylation)

## Genes
  111339970: TGF-beta receptor type-1-like isoform X1 [K04674; EC 2.7.11.30]
  111329501: TGF-beta receptor type-1-like [K04674; EC 2.7.11.30]
  111341478: mothers against decapentaplegic homolog 4-like [K04501]
  111337190: mothers against decapentaplegic homolog 3-like [K23605]
  111344877: serine/threonine-protein kinase STK11-like [K07298; EC 2.7.11.1]
  111336740: 5'-AMP-activated protein kinase catalytic subunit alpha-2-like [K07198; EC 2.7.11.31]
  111325834: 5'-AMP-activated protein kinase subunit beta-2-like [K07199]
  111325973: 5'-AMP-activated protein kinase subunit gamma-1-like [K07200]
  111336545: serine/threonine-protein kinase NLK-like [K04468; EC 2.7.11.24]
  111323091: S-phase kinase-associated protein 2-like [K03875]
  111344471: protein Mdm4-like isoform X1 [K06643; EC 2.3.2.27]
  111320837: uncharacterized protein LOC111320837 isoform X1 [K06643; EC 2.3.2.27]
  111326359: histone acetyltransferase p300-like [K04498; EC 2.3.1.48]
  111336637: NAD-dependent protein deacetylase sirtuin-1-like [K11411; EC 2.3.1.286]
  111329693: ubiquitin carboxyl-terminal hydrolase 7-like [K11838; EC 3.4.19.12]
  111341356: stress-activated protein kinase JNK-like isoform X1 [K04440; EC 2.7.11.24]
  111342911: con-Ins F2-like [K05459]
  111326395: con-Ins G1c-like [K04526]
  111332193: phosphatidylinositol 4,5-bisphosphate 3-kinase catalytic subunit beta isoform-like [K00922; EC 2.7.1.153]
  111326832: phosphatidylinositol 3-kinase regulatory subunit alpha-like [K02649]
  111325453: 3-phosphoinositide-dependent protein kinase 1-like [K06276; EC 2.7.11.1]
  111328909: phosphatidylinositol 3,4,5-trisphosphate 3-phosphatase and dual-specificity protein phosphatase PTEN-like isoform X1 [K01110; EC 3.1.3.16, 3.1.3.48, 3.1.3.67]
  111343158: phosphatidylinositol 3,4,5-trisphosphate 3-phosphatase and dual-specificity protein phosphatase PTEN-like [K01110; EC 3.1.3.16, 3.1.3.48, 3.1.3.67]
  111333333: RAC-gamma serine/threonine-protein kinase-like [K04456; EC 2.7.11.1]
  111334663: serine/threonine-protein kinase Sgk1-like [K13304; EC 2.7.11.1]
  111334669: serine/threonine-protein kinase Sgk1-like [K13304; EC 2.7.11.1]
  111329204: forkhead box protein O3-like [K09408]
  111340765: homer protein homolog 2-like isoform X1 [K15010]
  111321583: growth factor receptor-bound protein 2-like [K04364]
  111321592: growth factor receptor-bound protein 2-like [K04364]
  111341510: son of sevenless homolog 1-like [K03099]
  111341081: ras-like protein rasD [K02833]
  111326598: ras-like protein 1 [K07827]
  111343697: GTPase HRas [K07827]
  111334882: serine/threonine-protein kinase A-Raf-like [K04365; EC 2.7.11.1]
  111340758: dual specificity mitogen-activated protein kinase kinase 2-like [K04368; EC 2.7.12.2]
  111342764: mitogen-activated protein kinase 1-like [K04371; EC 2.7.11.24]
  111324228: LOW QUALITY PROTEIN: mitogen-activated protein kinase 14-like [K04441; EC 2.7.11.24]
  111320806: cyclin-dependent kinase 2-like [K02206; EC 2.7.11.22]
  111329919: protein arginine N-methyltransferase 1-like isoform X1 [K11434; EC 2.1.1.319]
  111337102: forkhead box protein G1-like [K09385]
  111322928: G2/mitotic-specific cyclin-B-like [K21770]
  111343622: G2/mitotic-specific cyclin-B3-like isoform X1 [K21771]
  111345418: G1/S-specific cyclin-D2-like [K10151]
  111331734: serine/threonine-protein kinase PLK1-like [K06631; EC 2.7.11.21]
  111326806: serine/threonine-protein kinase PLK1-like isoform X1 [K06631; EC 2.7.11.21]
  111337339: serine/threonine-protein kinase PLK4-like isoform X1 [K08863; EC 2.7.11.21]
  111323951: growth arrest and DNA damage-inducible protein GADD45 alpha-like [K04402]
  111323741: BCL2/adenovirus E1B 19 kDa protein-interacting protein 3-like [K15464]
  111334039: autophagy protein 12-like [K08336]
  111324589: gamma-aminobutyric acid receptor-associated protein [K08341]
  111332878: gamma-aminobutyric acid receptor-associated protein-like 2 [K08341]
  111337544: catalase-like [K03781; EC 1.11.1.6]
  111321292: catalase-like isoform X1 [K03781; EC 1.11.1.6]
  111337069: superoxide dismutase [Mn], mitochondrial-like [K04564; EC 1.15.1.1]
  111329321: uncharacterized protein LOC111329321 [K04564; EC 1.15.1.1]
  111337590: serine-protein kinase ATM-like [K04728; EC 2.7.11.1]
  111337936: phosphoenolpyruvate carboxykinase [GTP], mitochondrial-like [K01596; EC 4.1.1.32]
  111337945: phosphoenolpyruvate carboxykinase, cytosolic [GTP]-like [K01596; EC 4.1.1.32]
  111327309: glucose-6-phosphatase 3-like [K01084; EC 3.1.3.9]
  111337567: adenosine receptor A3-like [K04288]
  111327603: histamine H2 receptor-like [K04288]
  111326845: tyramine receptor tyra-2-like [K04288]
  111334760: follicle-stimulating hormone receptor-like [K04288]
  111337863: sphingosine 1-phosphate receptor 1-like [K04288]
  111331962: adenosine receptor A1-like [K04288]

The pathway described above: FoxO signaling pathway - Stylophora pistillata (Smooth Cauliflower Coral)
KEGG pathway spis04068
Class: Environmental Information Processing > Signal transduction
